Organism: Arabidopsis thaliana
Source: MapMan bin assignment (MapMan store resource 532)

Receptor protein (3):
HK3, WOL, HK2

Transducer (7):
- AHP4 (HPT phosphotransmitter 4)
- AT4G04402 (two-component phosphorelay mediator)
- AHP1 (histidine-containing phosphotransmitter 1)
- AHP2
- HP6 (histidine phosphotransfer protein 6)
- AHP5 (histidine-containing phosphotransfer factor 5)
- AHP3 (histidine-containing phosphotransmitter 3)

Signalling pathway activator (1):
CKI1

B-type ARR response activator (10):
- ARR11 (response regulator 11)
- RR18 (response regulator 18)
- RR13 (response regulator 13)
- RR12 (response regulator 12)
- RR21 (response regulator 21)
- RR14 (response regulator 14)
- RR19 (response regulator 19)
- RR1 (response regulator 1)
- RR2 (response regulator 2)
- RR10 (response regulator 10)

A-type ARR response regulator (10):
- ARR15 (response regulator 15)
- ARR3 (response regulator 3)
- ARR4 (response regulator 4)
- ARR6 (response regulator 6)
- ARR7 (response regulator 7)
- ARR9 (response regulator 9)
- RR16 (response regulator 16)
- RR17 (response regulator 17)
- RR3 (response regulator 3)
- RR5 (response regulator 5)

MapMan bin: Phytohormone action > cytokinin > perception and signal transduction
Identifier: 11.4.2
Parent bin: Phytohormone action > cytokinin
Child terms with annotated genes: Phytohormone action > cytokinin > perception and signal transduction > receptor protein (AHK) (3); Phytohormone action > cytokinin > perception and signal transduction > signal transducer (AHP) (7); Phytohormone action > cytokinin > perception and signal transduction > signalling pathway activator (CKI1) (1); Phytohormone action > cytokinin > perception and signal transduction > B-type ARR response activator (10); Phytohormone action > cytokinin > perception and signal transduction > A-type ARR response regulator (10)
